Organism: Oryza barthii

Inferred computationally, by protein orthology, from the curated rice pathway; names of forms and residue numbers follow that pathway's proteins.

Steps (the source gives no order):

Step 1: Formation of L-Gln from L-Glu in cytosol
Reaction: NH3 + ATP + L-Glu → ADP + L-Gln + Pi
Takes place in: cytosol
Catalysed by: glutamate-ammonia ligase, glutamine synthetase activity (EC 6.3.1.2)
Where:
  L-Glu = L-glutamate(1-)
  L-Gln = L-glutamine zwitterion
  glutamate-ammonia ligase = any of OBART03G08910, OBART03G31760, OBART02G31620
Leads on, in another pathway, to: L-glutamine+2-oxaloglutarate+ 2 reduced ferredoxins->2 L-glutamate+2 oxidized ferredoxins; glutamate synthesis (NADH dependent) plastidic

Step 2: nitrate reductase (NADH)
Reaction: H+ + NADH + NO3- → H2O + NAD+ + Nitrite
Takes place in: cytosol
Catalysed by: nitrate reductase, nitrate reductase (NADH) activity (EC 1.7.1.1)
Where:
  NO3- = nitrate
  nitrate reductase = any of OBART02G34070, OBART08G17610

Members (5): OBART02G31620, OBART02G34070, OBART03G08910, OBART03G31760, OBART08G17610

Name of the pathway: Nitrate assimilation
Plant Reactome R-OBA-1119291; GO: nitrate assimilation (GO:0042128)

Parent pathway: Inorganic nutrients metabolism